One subsystem of Path2Models BMID000000141409, a genome-scale metabolic model of Moniliophthora perniciosa (strain FA553 / isolate CP02): 30 reactions and 36 genes.
The model assigns no subsystems; reactions are grouped by the KEGG pathway of their KEGG reaction, so a group may be only a fragment of its pathway. Arrows are two-way because the pipeline did not curate directions.

1. UDP-glucose:NAD+ 6-oxidoreductase, EC 1.1.1.22
   H2O + UDP-D-glucose(2-) + 2 NAD(+) <=> 3 H(+) + 2 NADH(2-) + UDP-alpha-D-glucuronate(3-)  (intracellular)
   Genes: MPER_11684
   KEGG R00286

2. NADH:ferricytochrome-b5 oxidoreductase, EC 1.6.2.2
   2 ferrocytochrome b5 + NAD(+) <=> NADH(2-) + 2 ferricytochrome b5  (intracellular)
   Genes: MPER_11931
   KEGG R00100

3. UDP-D-glucuronate carboxy-lyase (UDP-D-xylose-forming), EC 4.1.1.35
   H(+) + UDP-alpha-D-glucuronate(3-) <=> CO(2) + UDP-alpha-D-xylose  (intracellular)
   Genes: MPER_12781
   KEGG R01384

4. UDP-glucose 4-epimerase, EC 5.1.3.2
   UDP-D-glucose(2-) <=> UDP-alpha-D-galactose  (intracellular)
   Genes: MPER_10400
   KEGG R00291

5. ATP:D-galactose 1-phosphotransferase, EC 2.7.1.6
   H(+) + alpha-D-galactose 1-phosphate(2-) + ADP <=> ATP + D-galactopyranose  (intracellular)
   Genes: MPER_03299
   KEGG R01092

6. N-Acetyl-D-glucosamine 1-phosphate 1,6-phosphomutase, EC 5.4.2.3
   N-acetyl-D-glucosamine 6-phosphate <=> N-acetyl-alpha-D-glucosamine 1-phosphate(2-)  (intracellular)
   Genes: MPER_00735 or MPER_10923
   KEGG R08193

7. UTP:N-acetyl-alpha-D-glucosamine-1-phosphate uridylyltransferase, EC 2.7.7.23
   H(+) + diphosphate(3-) + UDP-N-acetyl-alpha-D-glucosamine(2-) <=> H(+) + UTP (3-) + N-acetyl-alpha-D-glucosamine 1-phosphate(2-)  (intracellular)
   Genes: MPER_08114 or MPER_10920
   KEGG R00416

8. UTP:alpha-D-glucose-1-phosphate uridylyltransferase, EC 2.7.7.9
   H(+) + diphosphate(3-) + UDP-D-glucose(2-) <=> H(+) + UTP (3-) + alpha-D-glucose 1-phosphate(2-)  (intracellular)
   Genes: MPER_00353 or MPER_03962
   KEGG R00289

9. alpha-D-Glucose 1-phosphate 1,6-phosphomutase, EC 5.4.2.10, 5.4.2.2, 5.4.2.5, 5.4.2.6, 5.4.2.8
   alpha-D-glucose 6-phosphate(2-) <=> alpha-D-glucose 1-phosphate(2-)  (intracellular)
   Genes: MPER_15840
   KEGG R00959

10. N-Acetyl-D-glucosamine-6-phosphate amidohydrolase, EC 3.5.1.25
   H2O + N-acetyl-D-glucosamine 6-phosphate <=> acetate + 2-ammonio-2-deoxy-D-glucopyranose 6-phosphate(1-)  (intracellular)
   Genes: MPER_05105 or MPER_07235 or MPER_10956
   KEGG R02059

11. L-glutamine:D-fructose-6-phosphate isomerase (deaminating), EC 2.6.1.16
   L-glutamine zwitterion + beta-D-fructofuranose 6-phosphate(2-) <=> 2-ammonio-2-deoxy-D-glucopyranose 6-phosphate(1-) + L-glutamate  (intracellular)
   Genes: MPER_09039 or MPER_11146
   KEGG R00768

12. D-glucosamine-6-phosphate aminohydrolase (ketol isomerizing), EC 3.5.99.6
   H2O + 2-ammonio-2-deoxy-D-glucopyranose 6-phosphate(1-) <=> NH4(+) + beta-D-fructofuranose 6-phosphate(2-)  (intracellular)
   Genes: MPER_11146 or MPER_09039
   KEGG R00765

13. alpha-D-Glucose 6-phosphate ketol-isomerase, EC 5.3.1.9
   beta-D-fructofuranose 6-phosphate(2-) <=> alpha-D-glucose 6-phosphate(2-)  (intracellular)
   Genes: MPER_13069
   KEGG R02740

14. ATP:alpha-D-glucose 6-phosphotransferase, EC 2.7.1.1, 2.7.1.2
   H(+) + alpha-D-glucose 6-phosphate(2-) + ADP <=> ATP + alpha-D-glucose  (intracellular)
   Genes: MPER_06863 or MPER_13256
   KEGG R01786

15. Polyphosphate:D-glucose 6-phosphotransferase, EC 2.7.1.63
   an oligophosphate + alpha-D-glucose <=> an oligophosphate + alpha-D-glucose 6-phosphate(2-)  (intracellular)
   Genes: MPER_06863 or MPER_13256
   KEGG R02189

16. ATP:D-fructose 6-phosphotransferase, EC 2.7.1.1, 2.7.1.4
   H(+) + ADP + beta-D-fructofuranose 6-phosphate(2-) <=> beta-D-fructofuranose + ATP  (intracellular)
   Genes: MPER_06863 or MPER_13256
   KEGG R00760, R00867

17. D-mannose-6-phosphate aldose-ketose-isomerase, EC 5.3.1.8
   beta-D-fructofuranose 6-phosphate(2-) <=> D-mannopyranose 6-phosphate(2-)  (intracellular)
   Genes: MPER_13916
   KEGG R00772, R01819

18. ATP:D-mannose 6-phosphotransferase, EC 2.7.1.1, 2.7.1.7
   H(+) + D-mannopyranose 6-phosphate(2-) + ADP <=> D-mannopyranose + ATP  (intracellular)
   Genes: MPER_06863 or MPER_13256
   KEGG R01326

19. Protein-N(pai)-phosphohistidine:sugar N(pai)-phosphotransferase, EC 2.7.1.69
   2 H(+) + D-mannopyranose 6-phosphate(2-) + Protein histidine <=> D-mannopyranose + Protein N(pi)-phospho-L-histidine  (intracellular)
   Genes: MPER_06863 or MPER_13256
   KEGG R02630

20. acetyl-CoA:D-glucosamine-6-phosphate N-acetyltransferase, EC 2.3.1.4
   H(+) + CoA + N-acetyl-D-glucosamine 6-phosphate <=> acetyl-CoA(4-) + 2-ammonio-2-deoxy-D-glucopyranose 6-phosphate(1-)  (intracellular)
   Genes: MPER_10956 or MPER_05105 or MPER_07235
   KEGG R02058

21. ATP:D-glucosamine 6-phosphotransferase, EC 2.7.1.1, 2.7.1.59, 2.7.1.8
   H(+) + 2-ammonio-2-deoxy-D-glucopyranose 6-phosphate(1-) + ADP <=> ATP + 2-ammonio-2-deoxy-D-glucopyranose  (intracellular)
   Genes: MPER_06863 or MPER_13256
   KEGG R01961

22. N-acetylmuramate 6-phosphate hydro-lyase (N-acetyl-D-glucosamine 6-phosphate forming), EC 4.2.1.126
   (R)-lactate + N-acetyl-D-glucosamine 6-phosphate <=> N-acetyl-beta-muramate 6-phosphate + H2O  (intracellular)
   Genes: MPER_02540
   KEGG R08555

23. chitobiose N-acetylglucosaminohydrolase, EC 3.2.1.52
   N,N'-diacetylchitobiose + H2O <=> 2 N-acetyl-D-glucosamine  (intracellular)
   Genes: MPER_02058 or MPER_07179
   KEGG R00022, R06141

24. D-Mannitol:NAD+ 2-oxidoreductase, EC 3.2.1.14
   H2O + chitin <=> N-acetyl-D-glucosamine + chitin  (intracellular)
   Genes: MPER_03336 or MPER_04400 or MPER_05720 or MPER_07725 or MPER_07984 or MPER_07986
   KEGG R01206, R06081

25. [1,4-(N-Acetyl-beta-D-glucosaminyl)]n glycanohydrolase, EC 3.2.1.14
   H2O + chitin <=> N-acetyl-D-glucosaminide + chitin  (intracellular)
   Genes: MPER_03336 or MPER_04400 or MPER_05720 or MPER_07725 or MPER_07984 or MPER_07986
   KEGG R02334, R06082

26. UDP-N-acetyl-D-glucosamine:chitin 4-beta-N-acetylglucosaminyl-transferase, EC 2.4.1.16
   UDP + chitin <=> UDP-N-acetyl-alpha-D-glucosamine(2-) + chitin  (intracellular)
   Genes: MPER_06733 or MPER_08378 or MPER_16222
   KEGG R02335, R06028

27. GTP:alpha-D-mannose-1-phosphate guanylyltransferase, EC 2.7.7.13
   H(+) + GTP + alpha-D-mannose 1-phosphate(2-) <=> diphosphate(3-) + GDP-alpha-D-mannose  (intracellular)
   Genes: MPER_01495
   KEGG R00885

28. GDP:D-mannose-1-phosphate guanylyltransferase, EC 2.7.7.22
   H(+) + GDP-alpha-D-mannose + phosphate <=> H(+) + GDP(2-) + alpha-D-mannose 1-phosphate(2-)  (intracellular)
   Genes: MPER_01495
   KEGG R00883

29. D-xylose xylohydrolase, EC 3.2.1.37
   H2O + 1,4-beta-D-Xylan <=> D-xylose + 1,4-beta-D-Xylan  (intracellular)
   Genes: MPER_12044
   KEGG R01433, R06203

30. alpha-L-arabinan arabinofuranohydrolase, EC 3.2.1.55
   H2O + Arabinan <=> L-arabinopyranose + Arabinan  (intracellular)
   Genes: MPER_07838
   KEGG R01762

Subsystem: Amino sugar and nucleotide sugar metabolism